Tetrahydrofolate biosynthesis in Streptomyces roseus

Class: Cofactor biosynthesis. Proteins placed by automatic annotation (unreviewed entries).

Sub-pathway: 2-amino-4-hydroxy-6-hydroxymethyl-7,8-dihydropteridine diphosphate from 7,8-dihydroneopterin triphosphate
Step 3 of 4: dihydroneopterin aldolase (EC 4.1.2.25). Genes: ACS04_20705 (A0A0J6XMS7)
  7,8-dihydroneopterin = 6-hydroxymethyl-7,8-dihydropterin + glycolaldehyde [RHEA:10540]
Step 4 of 4: 2-amino-4-hydroxy-6-hydroxymethyldihydropteridine diphosphokinase (EC 2.7.6.3). Genes: ACS04_20710 (A0A0J6XLD5)
  6-hydroxymethyl-7,8-dihydropterin + ATP = (7,8-dihydropterin-6-yl)methyl diphosphate + AMP + H(+) [RHEA:11412]

Sub-pathway: 7,8-dihydrofolate from 2-amino-4-hydroxy-6-hydroxymethyl-7,8-dihydropteridine diphosphate and 4-aminobenzoate
Step 1 of 2: dihydropteroate synthase (EC 2.5.1.15). Genes: ACS04_20695 (A0A0J6XP30)
  (7,8-dihydropterin-6-yl)methyl diphosphate + 4-aminobenzoate = 7,8-dihydropteroate + diphosphate [RHEA:19949]

Not placed at a step:
Other members. Genes: ACS04_05535 (A0A0J6XRM7)
